Adenosylcobalamin biosynthesis in Shigella boydii CDC 3083-94

Class: Cofactor biosynthesis. Proteins placed by automatic annotation (unreviewed entries).

Sub-pathway: adenosylcobalamin from cob(II)yrinate a,c-diamide
Step 5 of 7: adenosylcobinamide-phosphate guanylyltransferase (EC 2.7.7.62); adenosylcobinamide kinase (EC 2.7.1.156). Genes: SbBS512_E0963 (B2TWQ5), SbBS512_E0965 (B2TWQ8)
  adenosylcob(III)inamide phosphate + GTP + H(+) = adenosylcob(III)inamide-GDP + diphosphate [RHEA:22712]
  adenosylcob(III)inamide + GTP = adenosylcob(III)inamide phosphate + GDP + H(+) [RHEA:15765]
  adenosylcob(III)inamide + ATP = adenosylcob(III)inamide phosphate + ADP + H(+) [RHEA:15769]
